A KEGG organism pathway
Organism: Bradyrhizobium dasycarpae (Prokaryotes > Bacteria > Alphaproteobacteria > Bradyrhizobium)
Derived from the reference map by orthology, which does not show that the pathway is active here.
Only part of this genome's gene assignments is listed here.

Reactions
Sulfate <=> Adenylyl sulfate. ATP + Sulfate <=> Diphosphate + Adenylyl sulfate (R00529, EC 2.7.7.4). Catalysed by bifunctional enzyme CysN/CysC: cysN (ACETMP_23445); sulfate adenylyltransferase subunit 2: cysD (ACETMP_23440), ACETMP_28185.
Adenylyl sulfate => 3'-Phosphoadenylyl sulfate. ATP + Adenylyl sulfate <=> ADP + 3'-Phosphoadenylyl sulfate (R00509, EC 2.7.1.25). Catalysed by bifunctional enzyme CysN/CysC: cysN.
3-(Methylthio)propanoate => 3-(Methylthio)propanoyl-CoA. ATP + 3-(Methylthio)propanoate + CoA <=> AMP + Diphosphate + 3-(Methylthio)propanoyl-CoA (R10820, EC 6.2.1.44). Catalysed by 3-(methylthio)propionyl---CoA ligase: ACETMP_06540.
Thiosulfate => Sulfate. Thiosulfate + 5 H2O + 8 Ferricytochrome c <=> 2 Sulfate + 8 Ferrocytochrome c + 10 H+ (R10151). Catalysed by L-cysteine S-thiosulfotransferase: soxX (ACETMP_14055), soxX (ACETMP_25485); sulfane dehydrogenase subunit SoxC: soxC (ACETMP_01215); sulfur-oxidizing protein SoxZ: soxZ (ACETMP_01200), soxZ (ACETMP_14065), soxZ (ACETMP_25475).
Methanethiol => Dimethyl sulfide. S-Adenosyl-L-methionine + Methanethiol <=> S-Adenosyl-L-homocysteine + Dimethyl sulfide (R11546, EC 2.1.1.334). Catalysed by methanethiol S-methyltransferase: mddA (ACETMP_13590), mddA (ACETMP_19695).
Alkanesulfonate => Sulfite. Alkanesulfonate + Reduced FMN + Oxygen <=> Aldehyde + FMN + Sulfite + H2O (R07210, EC 1.14.14.5). Catalysed by alkanesulfonate monooxygenase: ssuD (ACETMP_29665).
Methanesulfonic acid => Sulfite. Methanesulfonic acid + Reduced FMN + Oxygen <=> FMN + Sulfite + H2O + Formaldehyde (R10206, EC 1.14.14.34, 1.14.14.5). Catalysed by alkanesulfonate monooxygenase: ssuD.

The pathway described above: Sulfur metabolism - Bradyrhizobium dasycarpae
KEGG pathway bdy00920
Class: Metabolism > Energy metabolism

Sulfur is an essential element for life and the metabolism of organic sulfur compounds plays an important role in the global sulfur cycle. Sulfur occurs in various oxidation states ranging from +6 in sulfate to -2 in sulfide (H2S). Sulfate reduction can occur in both an energy consuming assimilatory pathway and an energy producing dissimilatory pathway. The assimilatory pathway, which is found in a wide range of organisms, produces reduced sulfur compounds for the biosynthesis of S-containing amino acids and does not lead to direct excretion of sulfide. In the dissimilatory pathway, which is restricted to obligatory anaerobic bacterial and archaeal lineages, sulfate (or sulfur) is the terminal electron acceptor of the respiratory chain producing large quantities of inorganic sulfide. Both pathways start from the activation of sulfate by reaction with ATP to form adenylyl sulfate (APS). In the assimilatory pathway APS is converted to 3'-phosphoadenylyl sulfate (PAPS) and then reduced to sulfite, and sulfite is further reduced to sulfide by the assimilatory sulfite reductase. In the dissimilatory pathway APS is directly reduced to sulfite, and sulfite is further reduced to sulfide by the dissimilatory sulfite reductase. The capacity for oxidation of sulfur is quite widespread among bacteria and archaea, comprising phototrophs and chemolithoautotrophs. The SOX (sulfur-oxidation) system is a well-known sulfur oxidation pathway and is found in both photosynthetic and non-photosynthetic sulfur-oxidizing bacteria. Green sulfur bacteria and purple sulfur bacteria carry out anoxygenic photosynthesis with reduced sulfur compounds such as sulfide and elemental sulfur, as well as thiosulfate (in some species with the SOX system), as the electron donor for photoautotrophic growth. In some chemolithoautotrophic sulfur oxidizers (such as Thiobacillus denitrificans), it has been suggested that dissimilatory sulfur reduction enzymes operate in the reverse direction, forming a sulfur oxidation pathway from sulfite to APS and then to sulfate.

Modules complete in this genome
Sulfur oxidation, SOX system, thiosulfate => sulfate (M00595)
